RNA polymerase in endosymbiont of Rhynchophorus ferrugineus

Genome GCF_004296495.1 (Gammaproteobacteria); 4 of 16 orthologous groups present.

- RpoA, DNA-directed RNA polymerase, alpha subunit/40 kD subunit (COG0202): NARRFE1_RS00905 (WP_148708462.1, 361 aa)
- RpoB, DNA-directed RNA polymerase, beta subunit/140 kD subunit (COG0085): NARRFE1_RS00755 (WP_148708434.1, 1333 aa)
- RpoC, DNA-directed RNA polymerase, beta' subunit/160 kD subunit (COG0086): NARRFE1_RS00760 (WP_148708435.1, 1338 aa)
- RpoD, DNA-directed RNA polymerase, sigma subunit (sigma70/sigma32) (COG0568): NARRFE1_RS00360 (WP_148708373.1, 457 aa)
Not found in this genome: RpoE (COG1595), RpoE (COG3343), RpoEps (COG5503), RpoF (COG1460), RpoN (COG1508), RpoZ (COG1758), FliA (COG1191), RPB5 (COG2012), RPB7 (COG1095), RPB9 (COG1594), RPB11 (COG1761), RPC10 (COG1996)
